Pathway: Glutathione metabolism - Umezawaea sp. Da 62-37
KEGG pathway ume00480
Organism: Umezawaea sp. Da 62-37 (Prokaryotes > Bacteria > Actinomycetota > Umezawaea)
Derived from the reference map by orthology, which does not show that the pathway is active here.
Class: Metabolism > Metabolism of other amino acids

## Reactions
* L-Glutamate => gamma-L-Glutamyl-L-cysteine. ATP + L-Glutamate + L-Cysteine <=> ADP + Orthophosphate + gamma-L-Glutamyl-L-cysteine (R00894, EC 6.3.2.2). Catalysed by glutamate---cysteine ligase: RM788_10840; glutamate---cysteine ligase / carboxylate-amine ligase: RM788_02375, RM788_14070, RM788_39960.
* 5-Oxoproline => L-Glutamate. ATP + 5-Oxoproline + 2 H2O <=> ADP + Orthophosphate + L-Glutamate (R00251, EC 3.5.2.9). Catalysed by 5-oxoprolinase (ATP-hydrolysing) subunit A: RM788_16810, RM788_24590.
* Glutathione => Glutathione disulfide. Hydrogen peroxide + 2 Glutathione <=> Glutathione disulfide + 2 H2O (R00274, EC 1.11.1.9). Catalysed by glutathione peroxidase: RM788_20170.
* Glutathione => Cys-Gly + L-Glutamate. Glutathione + H2O <=> Cys-Gly + L-Glutamate (R00494, EC 3.4.19.13). Catalysed by gamma-glutamyltranspeptidase / glutathione hydrolase: RM788_25410, ggt (RM788_39520).
* Cys-Gly => Glycine + L-Cysteine. Cys-Gly + H2O <=> L-Cysteine + Glycine (R00899, EC 3.4.11.1, 3.4.11.2). Catalysed by leucyl aminopeptidase: RM788_29960, RM788_35835; aminopeptidase N: pepN (RM788_34235).
* Glutathione + L-Amino acid => (5-L-Glutamyl)-L-amino acid + Cys-Gly. Glutathione + L-Amino acid <=> Cys-Gly + (5-L-Glutamyl)-L-amino acid (R01262, EC 2.3.2.2). Catalysed by gamma-glutamyltranspeptidase / glutathione hydrolase: RM788_25410, ggt.
* R-S-Glutathione => R-S-Cysteinylglycine + L-Glutamate. R-S-Glutathione + H2O <=> R-S-Cysteinylglycine + L-Glutamate (R03916, EC 2.3.2.2). Catalysed by gamma-glutamyltranspeptidase / glutathione hydrolase: RM788_25410, ggt.
* R-S-Cysteinylglycine => S-Substituted L-cysteine + Glycine. R-S-Cysteinylglycine + H2O <=> S-Substituted L-cysteine + Glycine (R04951, EC 3.4.11.1, 3.4.11.2). Catalysed by leucyl aminopeptidase: RM788_29960, RM788_35835; aminopeptidase N: pepN.
* NADP+ => NADPH. Isocitrate + NADP+ <=> 2-Oxoglutarate + CO2 + NADPH + H+ (R00267, EC 1.1.1.42). Catalysed by isocitrate dehydrogenase: RM788_21375.
* NADP+ => NADPH. 6-Phospho-D-gluconate + NADP+ <=> D-Ribulose 5-phosphate + CO2 + NADPH + H+ (R01528, EC 1.1.1.44). Catalysed by 6-phosphogluconate dehydrogenase: gndA (RM788_15430), gnd (RM788_25145).
* NADP+ => NADPH. beta-D-Glucose 6-phosphate + NADP+ <=> D-Glucono-1,5-lactone 6-phosphate + NADPH + H+ (R02736, EC 1.1.1.363, 1.1.1.49). Catalysed by glucose-6-phosphate 1-dehydrogenase: zwf (RM788_39745).
* L-Ornithine => Putrescine. L-Ornithine <=> Putrescine + CO2 (R00670, EC 4.1.1.17). Catalysed by ornithine decarboxylase: RM788_15210.
* Putrescine => Spermidine. S-Adenosylmethioninamine + Putrescine <=> 5'-Methylthioadenosine + Spermidine (R01920, EC 2.5.1.16). Catalysed by spermidine synthase: RM788_15220.
* Cadaverine => Aminopropylcadaverine. S-Adenosylmethioninamine + Cadaverine <=> 5'-Methylthioadenosine + Aminopropylcadaverine (R08359, EC 2.5.1.16). Catalysed by spermidine synthase: RM788_15220.
